Organism: Lolium perenne
Source: MapMan bin assignment (PLAZA 5.0)

Genes assigned to this bin (2):
- V3.Lp_chr6_0G18108
- V3.Lp_chr7_0.1G1628

MapMan bin: RNA processing > pre-mRNA splicing > spliceosome-associated non-snRNP factor activities > splicing factor (RSZ21/22)
Identifier: 16.2.6.4
Parent bin: RNA processing > pre-mRNA splicing > spliceosome-associated non-snRNP factor activities
